Pentose phosphate pathway in Bacillus mesophilus

Class: Carbohydrate degradation. Proteins placed by automatic annotation (unreviewed entries).

Sub-pathway: D-glyceraldehyde 3-phosphate and beta-D-fructose 6-phosphate from D-ribose 5-phosphate and D-xylulose 5-phosphate (non-oxidative stage)
Step 2 of 3: transaldolase (EC 2.2.1.2). Genes: fsa (G4D63_14450, A0A6M0Q974)
  D-sedoheptulose 7-phosphate + D-glyceraldehyde 3-phosphate = D-erythrose 4-phosphate + beta-D-fructose 6-phosphate [RHEA:17053]

Sub-pathway: D-ribulose 5-phosphate from D-glucose 6-phosphate (oxidative stage)
Step 1 of 3: glucose-6-phosphate dehydrogenase (NADP(+)) (EC 1.1.1.49); glucose-6-phosphate dehydrogenase [NAD(P)(+)] (EC 1.1.1.363). Genes: zwf (G4D63_14680, A0A6M0Q9G4)
  D-glucose 6-phosphate + NADP(+) = 6-phospho-D-glucono-1,5-lactone + NADPH + H(+) [RHEA:15841]
Step 3 of 3: phosphogluconate dehydrogenase (NADP(+)-dependent, decarboxylating) (EC 1.1.1.44). Genes: gndA (G4D63_14690, A0A6M0Q9F7)
  6-phospho-D-gluconate + NADP(+) = D-ribulose 5-phosphate + CO2 + NADPH [RHEA:10116]
